MapMan bin: Coenzyme metabolism > prenylquinone biosynthesis > ubiquinone biosynthesis
Species: Avicennia marina
Database: MapMan bin assignment (PLAZA 5.0)
Identifier: 7.8.3
Parent bin: Coenzyme metabolism > prenylquinone biosynthesis
Child terms with annotated genes: Coenzyme metabolism > prenylquinone biosynthesis > ubiquinone biosynthesis > 4-hydroxybenzoate:polyprenyl diphosphate transferase (COQ2) (1); Coenzyme metabolism > prenylquinone biosynthesis > ubiquinone biosynthesis > hexaprenyldihydroxybenzoate O-methyltransferase (COQ3) (1); Coenzyme metabolism > prenylquinone biosynthesis > ubiquinone biosynthesis > C-methyltransferase (COQ5) (1); Coenzyme metabolism > prenylquinone biosynthesis > ubiquinone biosynthesis > hydroxylase (COQ6) (1)

Coenzyme metabolism > prenylquinone biosynthesis > ubiquinone biosynthesis > 4-hydroxybenzoate:polyprenyl diphosphate transferase (COQ2) (1):
- MSTRG.11446

Coenzyme metabolism > prenylquinone biosynthesis > ubiquinone biosynthesis > hexaprenyldihydroxybenzoate O-methyltransferase (COQ3) (1):
MSTRG.6768

Coenzyme metabolism > prenylquinone biosynthesis > ubiquinone biosynthesis > C-methyltransferase (COQ5) (1):
MSTRG.10455

Coenzyme metabolism > prenylquinone biosynthesis > ubiquinone biosynthesis > hydroxylase (COQ6) (1):
- MSTRG.9830
